Solute transport > carrier-mediated transport > MFS superfamily > ATP:ADP antiporter (NTT)
Prasinoderma coloniale, MapMan bin assignment (PLAZA 5.0)

Identifier: 24.2.2.14
Parent bin: Solute transport > carrier-mediated transport > MFS superfamily

Genes assigned to this bin (1):
- PRCOL_00000637
